One subsystem of EMBL GEMs Streptomyces turgidiscabies Car8, a genome-scale metabolic model of Streptomyces turgidiscabies Car8: 3 reactions and 8 genes.
The model file names no subsystems; reactions are grouped by the subsystem or pathway that their identifiers have in BiGG, VMH, KEGG or MetaCyc, so a group may be only a fragment of its pathway.

1. Acyl-CoA dehydrogenase (butanoyl-CoA), EC 1.3.99.2
   Crotonoyl-CoA + H+ + NADH -> Butanoyl-CoA + NAD+  (cytosol)
   Genes: PV735_RS37995 [WP_006374842_1] or PV735_RS25855 [WP_006376616_1] or PV735_RS13240 [WP_006382010_1] or PV735_RS12595 [WP_006383765_1]

2. Acyl-CoA dehydrogenase (hexanoyl-CoA), EC 1.3.1.44
   H+ + Trans-Hex-2-enoyl-CoA + NADH -> Hexanoyl-CoA (n-C6:0CoA) + NAD+  (cytosol)
   Genes: PV735_RS13240 [WP_006382010_1] or PV735_RS12595 [WP_006383765_1]

3. Fatty acid  CoA ligase  tetradecanoate
   ATP + CoA + Tetradecanoate (n-C14:0) -> AMP + Diphosphate + Tetradecanoyl-CoA (n-C14:0CoA)  (cytosol)
   Genes: PV735_RS13300 [WP_006378401_1] or PV735_RS00060 [WP_006378498_1] or PV735_RS02325 [WP_006380359_1] or PV735_RS19060 [WP_006381876_1]

Subsystem: Fatty Acid Degradation